Anaplerotic Reactions in Photobacterium proteolyticum 13 12
Subsystem of EMBL GEMs Photobacterium proteolyticum 13 12, a genome-scale metabolic model of Photobacterium proteolyticum 13 12. It holds 7 reactions and 10 genes.
The model file names no subsystems; reactions are grouped by the subsystem or pathway that their identifiers have in BiGG, VMH, KEGG or MetaCyc, so a group may be only a fragment of its pathway.

reaction | equation | compartment | EC | gene rule | PMID
Isocitrate lyase | Isocitrate → Glyoxylate + Succinate | cytosol | 4.1.3.1 | WP_075763628.1 | -
Malate synthase | Acetyl-CoA + Glyoxylate + H2O → CoA + H+ + L-Malate | cytosol | 2.3.3.9 | WP_075763627.1 | -
Malic enzyme (NAD) | L-Malate + NAD+ → CO2 + NADH + Pyruvate | cytosol | 1.1.1.39 | WP_075762977.1 or WP_075768129.1 | -
Inorganic diphosphatase | H2O + Diphosphate → H+ + 2 Phosphate | cytosol | 3.6.1.1 | WP_075763089.1 or WP_075763593.1 or WP_075763615.1 or WP_075767782.1 | -
Inorganic triphosphatase | H2O + Inorganic triphosphate → H+ + Phosphate + Diphosphate | cytosol | 3.6.1.25 | WP_075763089.1 or WP_075763615.1 | -
Phosphoenolpyruvate carboxylase | CO2 + H2O + Phosphoenolpyruvate → H+ + Oxaloacetate + Phosphate | cytosol | 4.1.1.31 | WP_075762971.1 | -
Phosphoenolpyruvate carboxykinase | ATP + Oxaloacetate → ADP + CO2 + Phosphoenolpyruvate | cytosol | 4.1.1.49 | WP_075762184.1 | -